Organism: Pseudomonas orientalis. Proteins placed by automatic annotation (unreviewed entries).

Sub-pathway: 5-oxo-4,5-dihydro-2-furylacetate from catechol
Step 1 of 3: catechol 1,2-dioxygenase (EC 1.13.11.1). Genes: SAMN04490197_2705 (A0A1H2FN40)
  catechol + O2 = cis,cis-muconate + 2 H(+) [RHEA:23852]
Step 3 of 3: muconolactone Delta-isomerase (EC 5.3.3.4). Genes: SAMN04490197_2706 (A0A1H2FMY8)
  (S)-muconolactone = (4,5-dihydro-5-oxofuran-2-yl)-acetate [RHEA:12348]

Sub-pathway: acetyl-CoA and succinyl-CoA from 3-oxoadipate
Step 1 of 2: 3-oxoadipate CoA-transferase (EC 2.8.3.6). Genes: SAMN04490197_0075 (A0A0R2ZNB9), SAMN04490197_0074 (A0A0R2ZUH4), SAMN04490197_5266 (A0A1H2HVD3), SAMN04490197_5265 (A0A1H2HVQ2)
  3-oxoadipate + succinyl-CoA = 3-oxoadipyl-CoA + succinate [RHEA:12048]

Pathway: beta-ketoadipate pathway (aromatic compound metabolism) in Pseudomonas orientalis.
